Organism: Euzebya pacifica DY32-46, genome GCF_003344865.1 (Actinomycetota); 3 of 3 orthologous groups of one pathway present.

- LipA, Lipoate synthase (COG0320; EC 2.8.1.8): DVS28_RS11205 (WP_245973599.1, 321 aa)
  [[Fe-S] cluster scaffold protein carrying a second [4Fe-4S](2+) cluster] + N(6)-octanoyl-L-lysyl-[protein] + 2 oxidized [2Fe-2S]-[ferredoxin] + 2 S-adenosyl-L-methionine + 4 H(+) = [[Fe-S] cluster scaffold protein] + N(6)-[(R)-dihydrolipoyl]-L-lysyl-[protein] + 4 Fe(3+) + 2 hydrogen sulfide + 2 5'-deoxyadenosine + 2 L-methionine + 2 reduced [2Fe-2S]-[ferredoxin]
- LipB, Lipoate-protein ligase B (COG0321; EC 2.3.1.181): DVS28_RS11210 (WP_164710405.1, 232 aa)
  octanoyl-[ACP] + L-lysyl-[protein] = N(6)-octanoyl-L-lysyl-[protein] + holo-[ACP] + H(+)
- LplA, Lipoate-protein ligase A (COG0095; EC 6.3.1.20): DVS28_RS10675 (WP_114591434.1, 242 aa)
  L-lysyl-[lipoyl-carrier protein] + (R)-lipoate + ATP = N(6)-[(R)-lipoyl]-L-lysyl-[lipoyl-carrier protein] + AMP + diphosphate + H(+)

Pathway or system: Lipoate biosynthesis.
